EMBL GEMs Pseudophaeobacter arcticus DSM 23566: Lipopolysaccharide Biosynthesis / Recycling
Organism: Pseudophaeobacter arcticus DSM 23566
17 reactions and 13 genes.
The model file names no subsystems; reactions are grouped by the subsystem or pathway that their identifiers have in BiGG, VMH, KEGG or MetaCyc, so a group may be only a fragment of its pathway.

reaction | equation | compartment | EC | gene rule | PMID
3-deoxy -D-manno-octulosonic -acid 8-phosphate synthase | D-Arabinose 5-phosphate + H2O + Phosphoenolpyruvate → 3-Deoxy-D-manno-octulosonate 8-phosphate + Phosphate | cytosol | 2.5.1.55 | WP_027241079.1 | -
3-deoxy-manno-octulosonate-8-phosphatase | H2O + 3-Deoxy-D-manno-octulosonate 8-phosphate → 3-Deoxy-D-manno-2-octulosonate + Phosphate | cytosol | 3.1.3.45 | - | -
3-deoxy-manno-octulosonate cytidylyltransferase | CTP + 3-Deoxy-D-manno-2-octulosonate → CMP-3-deoxy-D-manno-octulosonate + Diphosphate | cytosol | 2.7.7.38 | WP_027242172.1 | -
3-deoxy-D-manno-octulosonic acid transferase | CMP-3-deoxy-D-manno-octulosonate + 2,3,2'3'-Tetrakis(beta-hydroxymyristoyl)-D-glucosaminyl-1,6-beta-D-glucosamine 1,4'-bisphosphate → CMP + H+ + KDO-lipid IV(A) | cytosol | 2.4.99.12 | WP_027239729.1 | -
3-deoxy-D-manno-octulosonic acid transferase | CMP-3-deoxy-D-manno-octulosonate + KDO-lipid IV(A) → CMP + H+ + KDO(2)-lipid IV(A) | cytosol | 2.4.99.13 | WP_027239729.1 | -
Endotoxin Synthesis (lauroyl transferase) | Dodecanoyl-ACP (n-C12:0ACP) + KDO(2)-lipid IV(A) → Acyl carrier protein + KDO(2)-lipid IV(A) with laurate | cytosol | 2.3.1.241 | WP_027240055.1 | -
UDP-N-acetylglucosamine acyltransferase | (R)-3-Hydroxytetradecanoyl-[acyl-carrier protein] + UDP-N-acetyl-D-glucosamine ⇌ Acyl carrier protein + UDP-3-O-(3-hydroxytetradecanoyl)-N-acetylglucosamine | cytosol | 2.3.1.129 | WP_027240110.1 or (WP_009808171.1 and WP_027240110.1) | -
UDP-3-O-acetylglucosamine deacetylase | H2O + UDP-3-O-(3-hydroxytetradecanoyl)-N-acetylglucosamine → Acetate + UDP-3-O-(3-hydroxytetradecanoyl)-D-glucosamine | cytosol | 3.5.1.108 | WP_027239685.1 | -
UDP-3-O-(3-hydroxymyristoyl)glucosamine acyltransferase | (R)-3-Hydroxytetradecanoyl-[acyl-carrier protein] + UDP-3-O-(3-hydroxytetradecanoyl)-D-glucosamine → Acyl carrier protein + H+ + UDP-2,3-bis(3-hydroxytetradecanoyl)glucosamine | cytosol | 2.3.1.191 | WP_027240356.1 | -
Lipid A disaccaride synthase | 2,3-Bis(3-hydroxytetradecanoyl)-beta-D-glucosaminyl 1-phosphate + UDP-2,3-bis(3-hydroxytetradecanoyl)glucosamine → H+ + Lipid A Disaccharide + UDP | cytosol | 2.4.1.182 | WP_027240112.1 | -
Tetraacyldisaccharide 4'kinase | ATP + Lipid A Disaccharide → ADP + H+ + 2,3,2'3'-Tetrakis(beta-hydroxymyristoyl)-D-glucosaminyl-1,6-beta-D-glucosamine 1,4'-bisphosphate | cytosol | 2.7.1.130 | WP_027242248.1 | -
UDP-sugar hydrolase | H2O + UDP-2,3-bis(3-hydroxytetradecanoyl)glucosamine → 2 H+ + 2,3-Bis(3-hydroxytetradecanoyl)-beta-D-glucosaminyl 1-phosphate + UMP | cytosol | 3.6.1.54 | - | -
Endotoxin Synthesis (myristoyl transferase) | KDO(2)-lipid IV(A) with laurate + Myristoyl-ACP (n-C14:0ACP) → Acyl carrier protein + KDO(2)-lipid (A) | cytosol | 2.3.1.243 | - | -
Lipid A transport via ABC system (periplasm) | ATP [cytosol] + H2O [cytosol] + KDO(2)-lipid (A) [cytosol] → ADP [cytosol] + H+ [cytosol] + Phosphate [cytosol] + KDO(2)-lipid (A) [periplasm] | several | - | WP_027240914.1 or WP_027242141.1 | -
Phosphoethanolamine transferase (c-C16:1) | KDO(2)-lipid (A) + Phosphatidylethanolamine (dihexadec-9enoyl, n-C16:1) → 1,2-Diacyl-sn-glycerol (dihexadec-9-enoyl, n-C16:1) + Phosphoethanolamine KDO(2)-lipid (A) | periplasm | - | WP_084300783.1 | -
Phosphoethanolamine lipid A transport via vector (periplasm to extracellular) | Phosphoethanolamine KDO(2)-lipid (A) [periplasm] → Phosphoethanolamine KDO(2)-lipid (A) [extracellular space] | several | - | - | -
Phosphoethanolamine transferase (c-C16:1) | KDO(2)-lipid (A) + Phosphatidylethanolamine (dioctadec-11-enoyl, n-C18:1) → 1,2-Diacyl-sn-glycerol (dioctadec-11-enoyl, n-C18:1) + Phosphoethanolamine KDO(2)-lipid (A) | periplasm | - | WP_084300783.1 | -

Genes: WP_027240055.1, WP_027242172.1, WP_027241079.1, WP_027240914.1, WP_027242141.1, WP_027240112.1, WP_027239729.1, WP_084300783.1, WP_027242248.1, WP_027240356.1, WP_027240110.1, WP_009808171.1, WP_027239685.1